UDP-N-acetyl-alpha-D-glucosamine biosynthesis in Acinetobacter tianfuensis

Class: Nucleotide-sugar biosynthesis. Proteins placed by automatic annotation (unreviewed entries).

Sub-pathway: UDP-N-acetyl-alpha-D-glucosamine from N-acetyl-alpha-D-glucosamine 1-phosphate
Step 1 of 1: UDP-N-acetylglucosamine diphosphorylase (EC 2.7.7.23); glucosamine-1-phosphate N-acetyltransferase (EC 2.3.1.157). Genes: glmU (D7V32_06970, A0A3A8ECQ4)
  N-acetyl-alpha-D-glucosamine 1-phosphate + UTP + H(+) = UDP-N-acetyl-alpha-D-glucosamine + diphosphate [RHEA:13509]
  alpha-D-glucosamine 1-phosphate + acetyl-CoA = N-acetyl-alpha-D-glucosamine 1-phosphate + CoA + H(+) [RHEA:13725]
